Pathway: Nicotinate and nicotinamide metabolism - Candidatus Borrelia fainii
KEGG pathway bfai00760
Organism: Candidatus Borrelia fainii (Prokaryotes > Bacteria > Spirochaetota > Borrelia)
Projected from a reference pathway through KEGG orthologs, so not all of it need apply to this organism.
Class: Metabolism > Metabolism of cofactors and vitamins

[Reactions]
  Nicotinate D-ribonucleotide <=> Deamino-NAD+. ATP + Nicotinate D-ribonucleotide <=> Diphosphate + Deamino-NAD+ (R03005, EC 2.7.7.18). Catalysed by nicotinate-nucleotide adenylyltransferase: nadD (BOFE_00760).
  Deamino-NAD+ => NAD+. ATP + Deamino-NAD+ + L-Glutamine + H2O <=> AMP + Diphosphate + NAD+ + L-Glutamate (R00257, EC 6.3.5.1). Catalysed by NAD+ synthase (glutamine-hydrolysing): nadE2 (BOFE_03430).
  Nicotinate D-ribonucleotide <=> Nicotinate. Nicotinate D-ribonucleotide + Diphosphate + ADP + Orthophosphate <=> Nicotinate + 5-Phospho-alpha-D-ribose 1-diphosphate + ATP + H2O + H+ (R01724, EC 6.3.4.21). Catalysed by nicotinate phosphoribosyltransferase: pncB (BOFE_02370).
  Nicotinamide => Nicotinate. Nicotinamide + H2O <=> Nicotinate + Ammonia (R01268, EC 3.5.1.19). Catalysed by nicotinamidase/pyrazinamidase: BOFE_10800.
  Nicotinamide D-ribonucleotide <=> NAD+. ATP + Nicotinamide D-ribonucleotide <=> Diphosphate + NAD+ (R00137, EC 2.7.7.18). Catalysed by nicotinate-nucleotide adenylyltransferase: nadD.
  NAD+ => NADP+. ATP + NAD+ <=> ADP + NADP+ (R00104, EC 2.7.1.23). Catalysed by NAD+ kinase: nadK (BOFE_05470).
